A KEGG organism pathway
Organism: Methanothermococcus okinawensis (Prokaryotes > Archaea > Methanobacteriota > Methanothermococcus)
Projected from a reference pathway through KEGG orthologs, so not all of it need apply to this organism.

## Reaction sequence 1
(1) D-Glucose 1-phosphate => dTDP-glucose. dTTP + D-Glucose 1-phosphate <=> Diphosphate + dTDP-glucose (R02328, EC 2.7.7.24). Catalysed by glucose-1-phosphate thymidylyltransferase: Metok_1466; UDP-N-acetylglucosamine diphosphorylase / glucose-1-phosphate thymidylyltransferase / UDP-N-acetylgalactosamine diphosphorylase / glucosamine-1-phosphate N-acetyltransferase / galactosamine-1-phosphate N-acetyltransferase: Metok_0856.
(2) dTDP-glucose => dTDP-4-oxo-6-deoxy-D-glucose. dTDP-glucose <=> dTDP-4-oxo-6-deoxy-D-glucose + H2O (R06513, EC 4.2.1.46). Catalysed by dTDP-glucose 4,6-dehydratase: Metok_1465.
(3) dTDP-4-oxo-6-deoxy-D-glucose <=> dTDP-4-dehydro-beta-L-rhamnose (R06514, EC 5.1.3.13). Catalysed by dTDP-4-dehydrorhamnose 3,5-epimerase: Metok_0215.
(4) dTDP-4-dehydro-beta-L-rhamnose => dTDP-L-rhamnose. dTDP-L-rhamnose + NADP+ <=> dTDP-4-dehydro-beta-L-rhamnose + NADPH + H+ (R02777, EC 1.1.1.133). Catalysed by dTDP-4-dehydrorhamnose reductase: Metok_1464.

## Reaction sequence 2
(1) UDP-N-acetyl-alpha-D-glucosamine <=> UDP-N-acetyl-D-mannosamine (R00420, EC 5.1.3.14). Catalysed by UDP-N-acetylglucosamine 2-epimerase (non-hydrolysing): Metok_1015.
(2) UDP-N-acetyl-D-mannosamine => UDP-N-acetyl-D-mannosaminouronate. UDP-N-acetyl-D-mannosamine + 2 NAD+ + H2O <=> UDP-N-acetyl-D-mannosaminouronate + 2 NADH + 2 H+ (R03317, EC 1.1.1.336). Catalysed by UDP-N-acetyl-D-mannosaminuronic acid dehydrogenase: Metok_1016.

## Reaction sequence 3 (genes listed for only part of it)
(1) Sedoheptulose 7-phosphate <=> D-glycero-beta-D-manno-Heptose 7-phosphate (R05645, EC 5.3.1.28). Catalysed by D-sedoheptulose 7-phosphate isomerase: Metok_0037.
(2) D-glycero-beta-D-manno-Heptose 7-phosphate => D-glycero-beta-D-manno-Heptose 1,7-bisphosphate. Reaction R05646. No gene is listed for this step.
(3) D-glycero-beta-D-manno-Heptose 1,7-bisphosphate => D-glycero-beta-D-manno-Heptose 1-phosphate. D-glycero-beta-D-manno-Heptose 1,7-bisphosphate + H2O <=> D-glycero-beta-D-manno-Heptose 1-phosphate + Orthophosphate (R05647, EC 3.1.3.82). Catalysed by D-glycero-D-manno-heptose 1,7-bisphosphate phosphatase: Metok_0040.
(4) D-glycero-beta-D-manno-Heptose 1-phosphate => ADP-D-glycero-beta-D-manno-heptose. Reaction R05644. No gene is listed for this step.
(5) ADP-D-glycero-beta-D-manno-heptose <=> ADP-L-glycero-beta-D-manno-heptose (R05176, EC 5.1.3.20). Catalysed by ADP-L-glycero-D-manno-heptose 6-epimerase: Metok_1313.

## Reaction sequence 4 (genes listed for only part of it)
(1) Sedoheptulose 7-phosphate <=> D-glycero-alpha-D-manno-Heptose 7-phosphate (R09769, EC 5.3.1.28). Catalysed by D-sedoheptulose 7-phosphate isomerase: Metok_0037.
(2) D-glycero-alpha-D-manno-Heptose 7-phosphate => D-glycero-alpha-D-manno-Heptose 1,7-bisphosphate. Reaction R09770. No gene is listed for this step.
(3) D-glycero-alpha-D-manno-Heptose 1,7-bisphosphate => D-glycero-alpha-D-manno-Heptose 1-phosphate. D-glycero-alpha-D-manno-Heptose 1,7-bisphosphate + H2O <=> D-glycero-alpha-D-manno-Heptose 1-phosphate + Orthophosphate (R09771, EC 3.1.3.83). Catalysed by D-glycero-D-manno-heptose 1,7-bisphosphate phosphatase: Metok_0040.
(4) D-glycero-alpha-D-manno-Heptose 1-phosphate => GDP-D-glycero-alpha-D-manno-heptose. Reaction R09772. No gene is listed for this step.

## Further reactions
  UDP-glucose => UDP-glucuronate. UDP-glucose + H2O + 2 NAD+ <=> UDP-glucuronate + 2 NADH + 2 H+ (R00286, EC 1.1.1.22). Catalysed by UDPglucose 6-dehydrogenase: Metok_0055.
  GDP-mannose => GDP-4-dehydro-6-deoxy-D-mannose. GDP-mannose <=> GDP-4-dehydro-6-deoxy-D-mannose + H2O (R00888, EC 4.2.1.47). Catalysed by GDPmannose 4,6-dehydratase: Metok_1312.
  D-Mannose 1-phosphate <=> GDP-mannose. GTP + D-Mannose 1-phosphate <=> Diphosphate + GDP-mannose (R00885, EC 2.7.7.13). Catalysed by mannose-1-phosphate guanylyltransferase / mannose-6-phosphate isomerase: Metok_1409.
  D-Glucose 1-phosphate <=> UDP-glucose. UTP + D-Glucose 1-phosphate <=> Diphosphate + UDP-glucose (R00289, EC 2.7.7.9). Catalysed by UTP--glucose-1-phosphate uridylyltransferase: Metok_0057.
  N-Acetyl-alpha-D-glucosamine 1-phosphate => UDP-N-acetyl-alpha-D-glucosamine. UTP + N-Acetyl-alpha-D-glucosamine 1-phosphate <=> Diphosphate + UDP-N-acetyl-alpha-D-glucosamine (R00416, EC 2.7.7.23). Catalysed by UDP-N-acetylglucosamine diphosphorylase / glucose-1-phosphate thymidylyltransferase / UDP-N-acetylgalactosamine diphosphorylase / glucosamine-1-phosphate N-acetyltransferase / galactosamine-1-phosphate N-acetyltransferase: Metok_0856.

Name of this pathway: O-Antigen nucleotide sugar biosynthesis - Methanothermococcus okinawensis
KEGG pathway mok00541
Class: Metabolism > Glycan biosynthesis and metabolism

## Modules complete in this genome
  dTDP-L-Rha biosynthesis, Glc-1P => dTDP-L-Rha (M00793)
  UDP-ManNAcA biosynthesis, UDP-GlcNAc => UDP-ManNAcA (M01014)
